Organism: Ovis aries

Receptors in cell-cell communication lists:
[this ligand]: listed by ConnectomeDB2025; inferred from the human pair; PMID 17363299
ENSOARG00020026045: listed by ConnectomeDB2025; inferred from the human pair; PMID 20566714

Ligand: ENSOARG00020021010